Pathway: Porphyrin metabolism - Vagococcus carniphilus
KEGG pathway vcp00860
Organism: Vagococcus carniphilus (Prokaryotes > Bacteria > Bacilli > Vagococcus)
Derived from the reference map by orthology, which does not show that the pathway is active here.
Class: Metabolism > Metabolism of cofactors and vitamins

Porphyrins are a group of chemical compounds with the backbone ring structure consisting of four linked pyrrole units. Metal complexes of porphyrins, as well as those of corrinoids with the one-carbon shorter ring structure, play important biological roles. They include iron-containing heme, magnesium-containing chlorophyll, nickel-containing coenzyme F430 and cobalt-containing cobamide (such as vitamin B12 coenzyme) as shown in this map.

## Cobalamin biosynthesis, anaerobic, uroporphyrinogen III => sirohydrochlorin => cobyrinate a,c-diamide (module M00924, complete in this genome)
1) Uroporphyrinogen III => Precorrin 2. 2 S-Adenosyl-L-methionine + Uroporphyrinogen III <=> 2 S-Adenosyl-L-homocysteine + Precorrin 2 (R03194, EC 2.1.1.107). Catalysed by uroporphyrinogen III methyltransferase / synthase: cobA (H9L18_11565).
2) Precorrin 2 => Sirohydrochlorin. Precorrin 2 + NAD+ <=> Sirohydrochlorin + NADH + H+ (R03947, EC 1.3.1.76). Catalysed by precorrin-2 dehydrogenase: H9L18_11520.
3) Sirohydrochlorin => Cobalt-sirohydrochlorin. Sirohydrochlorin + Cobalt ion <=> Cobalt-sirohydrochlorin + 2 H+ (R05807, EC 4.99.1.3). Catalysed by sirohydrochlorin cobaltochelatase: H9L18_11560.
4) Cobalt-sirohydrochlorin => Cobalt-factor III. Cobalt-sirohydrochlorin + S-Adenosyl-L-methionine <=> Cobalt-factor III + S-Adenosyl-L-homocysteine (R05808, EC 2.1.1.151). Catalysed by precorrin-2/cobalt-factor-2 C20-methyltransferase: H9L18_11555.
5) Cobalt-factor III => Cobalt-precorrin 4. S-Adenosyl-L-methionine + Cobalt-factor III + Reduced acceptor <=> S-Adenosyl-L-homocysteine + Cobalt-precorrin 4 + Acceptor (R11580, EC 2.1.1.272). Catalysed by precorrin-3B C17-methyltransferase / cobalt-factor III methyltransferase: cobJ (H9L18_11575).
6) Cobalt-precorrin 4 => Cobalt-precorrin 5A. Cobalt-precorrin 4 + S-Adenosyl-L-methionine <=> Cobalt-precorrin 5A + S-Adenosyl-L-homocysteine (R05810, EC 2.1.1.271). Catalysed by precorrin-4/cobalt-precorrin-4 C11-methyltransferase: H9L18_11585.
7) Cobalt-precorrin 5A => Cobalt-precorrin 5B. Cobalt-precorrin 5A + H2O <=> Cobalt-precorrin 5B + Acetaldehyde (R07772, EC 3.7.1.12). Catalysed by cobalt-precorrin 5A hydrolase: H9L18_11580.
8) Cobalt-precorrin 5B => Cobalt-precorrin 6. Cobalt-precorrin 5B + S-Adenosyl-L-methionine <=> Cobalt-precorrin 6 + S-Adenosyl-L-homocysteine (R07773, EC 2.1.1.195). Catalysed by cobalt-precorrin-5B (C1)-methyltransferase: H9L18_11600.
9) Cobalt-precorrin 6 => Cobalt-dihydro-precorrin 6. Cobalt-precorrin 6 + NADH + H+ <=> Cobalt-dihydro-precorrin 6 + NAD+ (R05812, EC 1.3.1.106). Catalysed by precorrin-6A/cobalt-precorrin-6A reductase: cobK (H9L18_11570).
10) Cobalt-dihydro-precorrin 6 => Cobalt-precorrin 7. Cobalt-dihydro-precorrin 6 + S-Adenosyl-L-methionine <=> Cobalt-precorrin 7 + S-Adenosyl-L-homocysteine + CO2 (R07774, EC 2.1.1.196). Catalysed by cobalt-precorrin-6B (C15)-methyltransferase: H9L18_11590.
11) Cobalt-precorrin 7 => Cobalt-precorrin 8. Cobalt-precorrin 7 + S-Adenosyl-L-methionine <=> Cobalt-precorrin 8 + S-Adenosyl-L-homocysteine (R07775, EC 2.1.1.289). Catalysed by cobalt-precorrin-7 (C5)-methyltransferase: H9L18_11595.
12) Cobalt-precorrin 8 <=> Cobyrinate (R05814, EC 5.4.99.60). Catalysed by precorrin-8X/cobalt-precorrin-8 methylmutase: H9L18_11605.
13) Cobyrinate => Cob(II)yrinate a,c diamide. Cobyrinate + 2 L-Glutamine + 2 ATP + 2 H2O <=> Cob(II)yrinate a,c diamide + 2 L-Glutamate + 2 ADP + 2 Orthophosphate (R05815, EC 6.3.5.11). Catalysed by cobyrinic acid a,c-diamide synthase: H9L18_11615.

## Cobalamin biosynthesis, cobyrinate a,c-diamide => cobalamin (module M00122, complete in this genome)
1) Cob(II)yrinate a,c diamide => Adenosyl cobyrinate a,c diamide. 2 ATP + 2 Cob(II)yrinate a,c diamide + [Reduced NADPH---hemoprotein reductase] <=> 2 Triphosphate + 2 Adenosyl cobyrinate a,c diamide + [Oxidized NADPH---hemoprotein reductase] (R12184, EC 2.5.1.17). Catalysed by cob(I)alamin adenosyltransferase: H9L18_05425, H9L18_06460, H9L18_11525, H9L18_11730.
2) Adenosyl cobyrinate a,c diamide => Adenosyl cobyrinate hexaamide. Adenosyl cobyrinate a,c diamide + 4 L-Glutamine + 4 ATP + 4 H2O <=> Adenosyl cobyrinate hexaamide + 4 L-Glutamate + 4 Orthophosphate + 4 ADP (R05225, EC 6.3.5.10). Catalysed by adenosylcobyric acid synthase: H9L18_11530.
3) Adenosyl cobyrinate hexaamide => Adenosyl cobinamide. ATP + Adenosyl cobyrinate hexaamide + (R)-1-Aminopropan-2-ol <=> ADP + Orthophosphate + Adenosyl cobinamide (R07302, EC 6.3.1.10). Catalysed by adenosylcobinamide-phosphate synthase: cobD (H9L18_11610).
4) Adenosyl cobinamide => Adenosyl cobinamide phosphate. Adenosyl cobinamide + ATP <=> Adenosyl cobinamide phosphate + ADP (R05221, EC 2.7.1.156). Catalysed by adenosylcobinamide kinase / adenosylcobinamide-phosphate guanylyltransferase: cobU (H9L18_11485). Alternatively: Adenosyl cobinamide + GTP <=> Adenosyl cobinamide phosphate + GDP (R06558, EC 2.7.1.156). Catalysed by adenosylcobinamide kinase / adenosylcobinamide-phosphate guanylyltransferase: cobU.
Alternative to steps 3-4: Adenosyl cobyrinate hexaamide => Adenosyl cobinamide phosphate. Adenosyl cobyrinate hexaamide + D-1-Aminopropan-2-ol O-phosphate + ATP <=> Adenosyl cobinamide phosphate + ADP + Orthophosphate (R06529, EC 6.3.1.10). Catalysed by adenosylcobinamide-phosphate synthase: cobD.
5) Adenosyl cobinamide phosphate => Adenosine-GDP-cobinamide. Adenosyl cobinamide phosphate + GTP <=> Adenosine-GDP-cobinamide + Diphosphate (R05222, EC 2.7.7.62). Catalysed by adenosylcobinamide kinase / adenosylcobinamide-phosphate guanylyltransferase: cobU.
6) New starting compound: Dimethylbenzimidazole => N1-(5-Phospho-alpha-D-ribosyl)-5,6-dimethylbenzimidazole. Nicotinate D-ribonucleotide + Dimethylbenzimidazole <=> Nicotinate + N1-(5-Phospho-alpha-D-ribosyl)-5,6-dimethylbenzimidazole + H+ (R04148, EC 2.4.2.21). Catalysed by nicotinate-nucleotide--dimethylbenzimidazole phosphoribosyltransferase: cobT (H9L18_09000).
7) N1-(5-Phospho-alpha-D-ribosyl)-5,6-dimethylbenzimidazole => alpha-Ribazole. N1-(5-Phospho-alpha-D-ribosyl)-5,6-dimethylbenzimidazole + H2O <=> alpha-Ribazole + Orthophosphate (R04594, EC 3.1.3.73). Catalysed by alpha-ribazole phosphatase: H9L18_11475.
8) Adenosine-GDP-cobinamide + alpha-Ribazole => Cobamide coenzyme. Cobamide coenzyme + GMP <=> Adenosine-GDP-cobinamide + alpha-Ribazole (R05223, EC 2.7.8.26). Catalysed by adenosylcobinamide-GDP ribazoletransferase: cobS (H9L18_11480).

## Heme biosynthesis, plants and bacteria, glutamate => heme (module M00121, partly present)
1) L-Glutamate => L-Glutamyl-tRNA(Glu). Reaction R05578. No gene is listed for this step.
2) L-Glutamyl-tRNA(Glu) => (S)-4-Amino-5-oxopentanoate. L-Glutamyl-tRNA(Glu) + NADPH + H+ <=> (S)-4-Amino-5-oxopentanoate + tRNA(Glu) + NADP+ (R04109, EC 1.2.1.70). Catalysed by glutamyl-tRNA reductase: H9L18_11515.
3) (S)-4-Amino-5-oxopentanoate => 5-Aminolevulinate. 5-Aminolevulinate <=> (S)-4-Amino-5-oxopentanoate (R02272, EC 5.4.3.8). Catalysed by glutamate-1-semialdehyde 2,1-aminomutase: hemL (H9L18_11495).
4) 5-Aminolevulinate => Porphobilinogen. 2 5-Aminolevulinate <=> Porphobilinogen + 2 H2O (R00036, EC 4.2.1.24). Catalysed by porphobilinogen synthase: hemB (H9L18_11500).
5) Porphobilinogen => Hydroxymethylbilane. 4 Porphobilinogen + H2O <=> Hydroxymethylbilane + 4 Ammonia (R00084, EC 2.5.1.61). Catalysed by hydroxymethylbilane synthase: hemC (H9L18_11510).
6) Hydroxymethylbilane => Uroporphyrinogen III. Hydroxymethylbilane <=> Uroporphyrinogen III + H2O (R03165, EC 4.2.1.75). Catalysed by uroporphyrinogen-III synthase: H9L18_11505; uroporphyrinogen III methyltransferase / synthase: cobA.
7) Uroporphyrinogen III => Coproporphyrinogen III. Reaction R03197. No gene is listed for this step.
8) Coproporphyrinogen III => Protoporphyrinogen IX. Coproporphyrinogen III + 2 S-Adenosyl-L-methionine <=> Protoporphyrinogen IX + 2 CO2 + 2 L-Methionine + 2 5'-Deoxyadenosine (R06895, EC 1.3.98.3). Catalysed by oxygen-independent coproporphyrinogen III oxidase: H9L18_07025.
9) Protoporphyrinogen IX => Protoporphyrin. Protoporphyrinogen IX + 3 Quinone <=> Protoporphyrin + 3 Hydroquinone (R09489, EC 1.3.5.3). Catalysed by menaquinone-dependent protoporphyrinogen oxidase: hemG (H9L18_13760).
10) Protoporphyrin => Heme. Reaction R00310. No gene is listed for this step.

## Cobalamin biosynthesis, aerobic, uroporphyrinogen III => precorrin 2 => cobyrinate a,c-diamide (module M00925, partly present)
1) Uroporphyrinogen III => Precorrin 2. Reaction R03194 (cobA), as in step 1 of module M00924.
2) Precorrin 2 => Precorrin 3A. S-Adenosyl-L-methionine + Precorrin 2 <=> S-Adenosyl-L-homocysteine + Precorrin 3A + H+ (R03948, EC 2.1.1.130). Catalysed by precorrin-2/cobalt-factor-2 C20-methyltransferase: H9L18_11555.
3) Precorrin 3A => Precorrin 3B. Reaction R05217. No gene is listed for this step.
4) Precorrin 3B => Precorrin 4. S-Adenosyl-L-methionine + Precorrin 3B <=> S-Adenosyl-L-homocysteine + Precorrin 4 (R05180, EC 2.1.1.131). Catalysed by precorrin-3B C17-methyltransferase / cobalt-factor III methyltransferase: cobJ.
5) Precorrin 4 => Precorrin 5. S-Adenosyl-L-methionine + Precorrin 4 <=> S-Adenosyl-L-homocysteine + Precorrin 5 (R05181, EC 2.1.1.133). Catalysed by precorrin-4/cobalt-precorrin-4 C11-methyltransferase: H9L18_11585.
6) Precorrin 5 => Precorrin 6X. Reaction R05219. No gene is listed for this step.
7) Precorrin 6X => Precorrin 6Y. Precorrin 6Y + NADP+ <=> Precorrin 6X + NADPH + H+ (R05150, EC 1.3.1.54). Catalysed by precorrin-6A/cobalt-precorrin-6A reductase: cobK.
8) Precorrin 6Y => Precorrin 8X. Reaction R05149. No gene is listed for this step.
9) Precorrin 8X <=> Hydrogenobyrinate (R05177, EC 5.4.99.61). Catalysed by precorrin-8X/cobalt-precorrin-8 methylmutase: H9L18_11605.
10) Hydrogenobyrinate => Hydrogenobyrinate a,c diamide. Hydrogenobyrinate + 2 L-Glutamine + 2 ATP + 2 H2O <=> Hydrogenobyrinate a,c diamide + 2 Orthophosphate + 2 L-Glutamate + 2 ADP (R05224, EC 6.3.5.9). Catalysed by cobyrinic acid a,c-diamide synthase: H9L18_11615.
11) Hydrogenobyrinate a,c diamide => Cob(II)yrinate a,c diamide. Reaction R05227. No gene is listed for this step.

## Further reactions
Cob(I)yrinate a,c diamide => Adenosyl cobyrinate a,c diamide. Cob(I)yrinate a,c diamide + ATP <=> Adenosyl cobyrinate a,c diamide + Triphosphate (R05220, EC 2.5.1.17). Catalysed by cob(I)alamin adenosyltransferase: H9L18_05425, H9L18_06460, H9L18_11525, H9L18_11730.
Cob(I)alamin => Cobamide coenzyme. ATP + Cob(I)alamin <=> Triphosphate + Cobamide coenzyme (R01492, EC 2.5.1.154, 2.5.1.17). Catalysed by cob(I)alamin adenosyltransferase: H9L18_05425, H9L18_06460, H9L18_11525, H9L18_11730; ethanolamine utilization cobalamin adenosyltransferase: H9L18_11670.
L-Threonine => L-Threonine O-3-phosphate. L-Threonine + ATP <=> L-Threonine O-3-phosphate + ADP (R06531, EC 2.7.1.177). Catalysed by L-threonine kinase: H9L18_11620.
L-Threonine O-3-phosphate => D-1-Aminopropan-2-ol O-phosphate. L-Threonine O-3-phosphate <=> D-1-Aminopropan-2-ol O-phosphate + CO2 (R06530, EC 4.1.1.81). Catalysed by threonine-phosphate decarboxylase: H9L18_11625.
Cobinamide => Adenosyl cobinamide. ATP + Cobinamide <=> Triphosphate + Adenosyl cobinamide (R07268, EC 2.5.1.17). Catalysed by cob(I)alamin adenosyltransferase: H9L18_05425, H9L18_06460, H9L18_11525, H9L18_11730.

## Compounds on the reference map, across all species
L-Glutamate; Heme; Glycine; L-Threonine; Cobamide coenzyme; 5-Aminolevulinate; Bilirubin; Biliverdin; Cytochrome c; Cob(II)alamin; Siroheme; Cob(I)alamin; Porphobilinogen; Aquacob(III)alamin; Hydroxymethylbilane; Uroporphyrinogen III; Protoporphyrinogen IX; Hemoglobin; Chlorophyllide; Protoporphyrin; Precorrin 2; Uroporphyrin III; 4,5-Dioxopentanoate; Cyanocobalamin; Protochlorophyllide; L-Glutamyl-tRNA(Glu); Transferrin[Fe(II)]2; Dimethylbenzimidazole; Transferrin[Fe(III)]2; (R)-1-Aminopropan-2-ol; Coproporphyrinogen III; Aminoimidazole ribotide; Magnesium protoporphyrin; (S)-4-Amino-5-oxopentanoate; D-1-Aminopropan-2-ol O-phosphate; Magnesium protoporphyrin monomethyl ester; N1-(5-Phospho-alpha-D-ribosyl)-5,6-dimethylbenzimidazole; Chlorophyll a; Chlorophyll b; Uroporphyrinogen I; Uroporphyrin I; Coproporphyrinogen I; Coproporphyrin I; Coproporphyrin III; Precorrin 3A; Cobyrinate; Cobinamide; alpha-Ribazole; Coenzyme F430; Sirohydrochlorin; Apoferritin; Apotransferrin; Oxyhemoglobin; Myoglobin; Cytochrome a; Catalase; Peroxidase; (3Z)-Phycocyanobilin; Bilirubin beta-diglucuronide; L-Urobilinogen; I-Urobilinogen; D-Urobilinogen; L-Urobilin; Urobilin; D-Urobilin; Pheophytin a; Bacteriopheophytin; (3Z)-Phycoerythrobilin; (3Z)-Phytochromobilin; Precorrin 6Y; Precorrin 6X; Hydrogenobyrinate; Precorrin 3B; Precorrin 4; Precorrin 8X; Precorrin 5; Hydrogenobyrinate a,c diamide; Cob(II)yrinate a,c diamide; Cob(I)yrinate a,c diamide; Adenosyl cobyrinate a,c diamide; Adenosyl cobyrinate hexaamide; Adenosyl cobinamide; Adenosyl cobinamide phosphate; Adenosine-GDP-cobinamide; Bacteriochlorophyll a; Bacteriochlorophyll b; Cobalt-sirohydrochlorin; Cobalt-precorrin 4; Cobalt-precorrin 6; Cobalt-dihydro-precorrin 6; Cobalt-precorrin 8; 15,16-Dihydrobiliverdin; 13(1)-Hydroxy-magnesium-protoporphyrin IX 13-monomethyl ester; 13(1)-Oxo-magnesium-protoporphyrin IX 13-monomethyl ester; Divinylprotochlorophyllide; Divinyl chlorophyllide a; Divinylchlorophyll a; Zn-Bacteriochlorophyll a; L-Threonine O-3-phosphate; Fe2+; Fe3+; Heme A; Heme O; Cobalt-precorrin 5A; Cobalt-precorrin 5B; Cobalt-precorrin 7; 7(1)-Hydroxychlorophyllide a; Chlorophyllide b; Cobalt-factor III; Pheophorbide a; Red chlorophyll catabolite; Pyropheophorbide a; Primary fluorescent chlorophyll catabolite; 7(1)-Hydroxychlorophyll a; 3-Vinylbacteriochlorophyllide a; 3-Hydroxyethylbacteriochlorophyllide a; 3-Hydroxyethylchlorophyllide a; Bacteriochlorophyllide a; Bacteriochlorophyllide b; 8-Ethyl-12-methyl-3-vinylbacteriochlorophyllide d; Bacteriochlorophyllide d; Bacteriochlorophyllide c; Bacteriochlorophyll d; Bacteriochlorophyll c; Ferritin; 5-Oxo-delta-bilirubin; Geranylgeranyl bacteriochlorophyllide a; Fe-coproporphyrin III; 8,12-Diethyl-3-vinylbacteriochlorophyllide d; 12-Ethyl-8-propyl-3-vinylbacteriochlorophyllide d; 12-Ethyl-8-isobutyl-3-vinylbacteriochlorophyllide d; 8-Ethyl-12-methylbacteriochlorophyllide d; 8,12-Diethylbacteriochlorophyllide d; 12-Ethyl-8-propylbacteriochlorophyllide d; 12-Ethyl-8-isobutylbacteriochlorophyllide d; Geranylgeranyl bacteriochlorophyllide b; Nickel-sirohydrochlorin; Nickel-sirohydrochlorin a,c-diamide; 15,17(3)-Seco-F430-17(3)-acid; Bacteriochlorophyllide e; Biliverdin-IX-delta; Biliverdin-IX-beta; 5-Hydroxybenzimidazole; 12,18-Didecarboxysiroheme; Dihydro-heme d1; Heme d1; 5-Methoxybenzimidazole; 5-Methoxy-6-methylbenzimidazole

## Modules complete in this genome
Cobalamin biosynthesis, cobyrinate a,c-diamide => cobalamin (M00122)
Cobalamin biosynthesis, anaerobic, uroporphyrinogen III => sirohydrochlorin => cobyrinate a,c-diamide (M00924)

## Related pathways
Purine metabolism; Alanine, aspartate and glutamate metabolism; Glycine, serine and threonine metabolism; Riboflavin metabolism
